One subsystem of EMBL GEMs Nocardia carnea NBRC 14403, a genome-scale metabolic model of Nocardia carnea NBRC 14403: 13 reactions and 18 genes.
The model file names no subsystems; reactions are grouped by the subsystem or pathway that their identifiers have in BiGG, VMH, KEGG or MetaCyc, so a group may be only a fragment of its pathway.

- Acetate + ATP ⇌ Acetyl phosphate + ADP in the cytosol. Acetate kinase (EC 2.7.2.15), encoded by ON22_RS24855 [WP_033246677_1].
- Acetyl-CoA + Phosphate ⇌ Acetyl phosphate + CoA in the cytosol. Phosphotransacetylase (EC 2.3.1.8), encoded by pta [WP_033246440_1].
- Acetate + ATP + CoA → Acetyl-CoA + AMP + Diphosphate in the cytosol. Acetyl-CoA synthetase (EC 6.2.1.1), encoded by acs [WP_033243933_1] or WP_051157961.1.
- Acetaldehyde + CoA + NAD+ ⇌ Acetyl-CoA + H+ + NADH in the cytosol. Acetaldehyde dehydrogenase (acetylating) (EC 1.2.1.10), encoded by ON22_RS31955 [WP_033244848_1].
- Acetol + H+ + NADPH → (S)-Propane-1,2-diol + NADP+ in the cytosol. Aldose reductase (acetol), no gene assigned.
- FAD + L-Malate → FADH2 + Oxaloacetate in the cytosol. (S)-Malate:(acceptor) oxidoreductase (EC 1.1.5.4), encoded by WP_081595640.1.
- Reduced glutathione + D-Lactaldehyde + NAD+ ⇌ H+ + (R)-S-Lactoylglutathione + NADH in the cytosol. D-Lactaldehyde NAD+ oxidoreductase (glutathione-formylating), encoded by ON22_RS13945 [WP_033241777_1].
- L-Lactate + 2 Ferricytochrome c → Pyruvate + 2 Ferrocytochrome c C42H53FeN8O6S2 in the cytosol. L LACD, encoded by mftD [WP_033242340_1].
- CoA + H+ + Pyruvate + Flavodoxin (oxidized) - obsolete → Acetyl-CoA + CO2 + Flavodoxin (reduced) - obsolete in the cytosol. Pyruvate flavodoxin oxidoreductase (EC 1.2.7.-, 1.2.7.1), encoded by ON22_RS03060 [WP_033244141_1] and ON22_RS27310 [WP_063820671_1].
- H+ + H2O + 1.5 O2 + Phosphate + Pyruvate → Acetyl phosphate + CO2 + 2 Hydrogen peroxide in the cytosol. Pyruvate Oxidase (2), encoded by ON22_RS33295 [WP_033241980_1].
- H+ + Pyruvate → Acetaldehyde + CO2 in the cytosol. Pyruvate decarboxylase (EC 4.1.1.1), encoded by ON22_RS17135 [WP_033241449_1].
- Acetaldehyde + H+ + NADH → Ethanol + NAD+ in the cytosol. Alcohol dehydrogenase  reverse rxn  acetaldehyde   ethanol (EC 1.1.1.71), encoded by ON22_RS10990 [WP_033242500_1].
- Ethanol + NAD+ ⇌ Acetaldehyde + H+ + NADH in the cytosol. Alcohol dehydrogenase (ethanol) (EC 1.1.1.71), encoded by ON22_RS13945 [WP_033241777_1] or ON22_RS10990 [WP_033242500_1] or ON22_RS11550 [WP_033242834_1] or ON22_RS07945 [WP_033244918_1] or ON22_RS10575 [WP_033246831_1] or ON22_RS22670 [WP_033246920_1] or ON22_RS27560 [WP_051158159_1].

Genes: ON22_RS31955, ON22_RS24855, acs, WP_051157961.1, ON22_RS10990, ON22_RS13945, ON22_RS11550, ON22_RS07945, ON22_RS10575, ON22_RS22670, ON22_RS27560, WP_081595640.1, mftD, ON22_RS03060, ON22_RS27310, ON22_RS33295, pta, ON22_RS17135

Subsystem: Pyruvate metabolism